Jcr4S00968.20 targets (part 1 of 3)
Jatropha curcas, PlantRegMap

Method: promoter scan with the factor's binding motif, no further support

Genes with the motif in their promoter (6057):
Jcr4S00001.120, Jcr4S00002.130, Jcr4S00002.170, Jcr4S00002.230, Jcr4S00002.240, Jcr4S00002.290, Jcr4S00002.300, Jcr4S00002.340, Jcr4S00002.390, Jcr4S00003.120, Jcr4S00003.180, Jcr4S00003.210, Jcr4S00003.220, Jcr4S00003.230, Jcr4S00003.250, Jcr4S00003.280, Jcr4S00003.320, Jcr4S00003.330, Jcr4S00003.340, Jcr4S00003.430, Jcr4S00003.80, Jcr4S00004.140, Jcr4S00004.150, Jcr4S00004.220, Jcr4S00004.230,
Jcr4S00004.40, Jcr4S00004.70, Jcr4S00005.110, Jcr4S00005.120, Jcr4S00005.180, Jcr4S00005.20, Jcr4S00005.260, Jcr4S00005.300, Jcr4S00005.310, Jcr4S00005.360, Jcr4S00005.40, Jcr4S00006.100, Jcr4S00006.160, Jcr4S00006.200, Jcr4S00006.280, Jcr4S00007.170, Jcr4S00007.250, Jcr4S00007.280, Jcr4S00007.310, Jcr4S00007.330, Jcr4S00007.420, Jcr4S00007.90, Jcr4S00008.100, Jcr4S00008.130, Jcr4S00008.260,
Jcr4S00008.270, Jcr4S00008.30, Jcr4S00008.300, Jcr4S00008.360, Jcr4S00008.420, Jcr4S00008.440, Jcr4S00008.90, Jcr4S00011.10, Jcr4S00011.110, Jcr4S00011.120, Jcr4S00012.120, Jcr4S00012.50, Jcr4S00013.150, Jcr4S00013.210, Jcr4S00013.220, Jcr4S00014.110, Jcr4S00014.130, Jcr4S00014.30, Jcr4S00014.40, Jcr4S00016.10, Jcr4S00017.10, Jcr4S00017.180, Jcr4S00018.60, Jcr4S00019.60, Jcr4S00019.70,
Jcr4S00020.10, Jcr4S00020.20, Jcr4S00021.120, Jcr4S00021.140, Jcr4S00021.220, Jcr4S00021.320, Jcr4S00021.330, Jcr4S00021.350, Jcr4S00021.370, Jcr4S00021.40, Jcr4S00022.210, Jcr4S00024.150, Jcr4S00024.20, Jcr4S00025.100, Jcr4S00025.110, Jcr4S00025.190, Jcr4S00025.220, Jcr4S00025.90, Jcr4S00027.130, Jcr4S00027.210, Jcr4S00027.90, Jcr4S00028.100, Jcr4S00028.130, Jcr4S00028.190, Jcr4S00028.40,
Jcr4S00030.130, Jcr4S00030.40, Jcr4S00031.100, Jcr4S00031.110, Jcr4S00031.130, Jcr4S00031.160, Jcr4S00032.20, Jcr4S00033.210, Jcr4S00033.240, Jcr4S00033.260, Jcr4S00033.60, Jcr4S00034.130, Jcr4S00034.180, Jcr4S00034.200, Jcr4S00034.220, Jcr4S00035.100, Jcr4S00035.140, Jcr4S00035.50, Jcr4S00036.240, Jcr4S00036.50, Jcr4S00036.60, Jcr4S00036.90, Jcr4S00037.10, Jcr4S00037.100, Jcr4S00037.50,
Jcr4S00038.140, Jcr4S00038.160, Jcr4S00038.180, Jcr4S00039.40, Jcr4S00039.50, Jcr4S00039.90, Jcr4S00040.10, Jcr4S00040.80, Jcr4S00042.10, Jcr4S00042.140, Jcr4S00042.30, Jcr4S00043.120, Jcr4S00043.140, Jcr4S00043.150, Jcr4S00043.190, Jcr4S00044.10, Jcr4S00044.50, Jcr4S00045.20, Jcr4S00046.110, Jcr4S00047.120, Jcr4S00047.50, Jcr4S00049.100, Jcr4S00049.80, Jcr4S00050.100, Jcr4S00051.120,
Jcr4S00051.140, Jcr4S00051.150, Jcr4S00052.210, Jcr4S00055.50, Jcr4S00055.60, Jcr4S00055.70, Jcr4S00055.90, Jcr4S00056.90, Jcr4S00057.10, Jcr4S00057.110, Jcr4S00057.310, Jcr4S00058.10, Jcr4S00058.30, Jcr4S00059.170, Jcr4S00059.230, Jcr4S00059.80, Jcr4S00062.70, Jcr4S00063.200, Jcr4S00065.120, Jcr4S00065.190, Jcr4S00066.190, Jcr4S00066.20, Jcr4S00066.50, Jcr4S00066.80, Jcr4S00067.140,
Jcr4S00067.180, Jcr4S00067.210, Jcr4S00067.30, Jcr4S00067.70, Jcr4S00070.10, Jcr4S00071.220, Jcr4S00071.230, Jcr4S00071.240, Jcr4S00072.10, Jcr4S00072.110, Jcr4S00072.130, Jcr4S00072.20, Jcr4S00072.30, Jcr4S00072.50, Jcr4S00073.110, Jcr4S00073.30, Jcr4S00073.40, Jcr4S00074.140, Jcr4S00074.60, Jcr4S00074.70, Jcr4S00074.80, Jcr4S00074.90, Jcr4S00075.100, Jcr4S00075.130, Jcr4S00075.150,
Jcr4S00076.10, Jcr4S00076.20, Jcr4S00077.10, Jcr4S00077.160, Jcr4S00077.80, Jcr4S00079.100, Jcr4S00079.120, Jcr4S00079.130, Jcr4S00080.10, Jcr4S00080.110, Jcr4S00080.90, Jcr4S00082.20, Jcr4S00083.150, Jcr4S00084.90, Jcr4S00085.90, Jcr4S00087.210, Jcr4S00089.140, Jcr4S00090.40, Jcr4S00090.80, Jcr4S00090.90, Jcr4S00091.170, Jcr4S00091.180, Jcr4S00091.190, Jcr4S00092.10, Jcr4S00092.100,
Jcr4S00092.20, Jcr4S00092.70, Jcr4S00092.80, Jcr4S00094.110, Jcr4S00095.100, Jcr4S00095.60, Jcr4S00096.120, Jcr4S00096.150, Jcr4S00096.170, Jcr4S00096.220, Jcr4S00096.230, Jcr4S00096.240, Jcr4S00098.10, Jcr4S00098.130, Jcr4S00098.160, Jcr4S00098.190, Jcr4S00098.280, Jcr4S00098.30, Jcr4S00098.70, Jcr4S00099.70, Jcr4S00100.120, Jcr4S00100.150, Jcr4S00100.220, Jcr4S00101.60, Jcr4S00101.90,
Jcr4S00102.110, Jcr4S00103.130, Jcr4S00103.140, Jcr4S00104.10, Jcr4S00105.10, Jcr4S00105.200, Jcr4S00106.120, Jcr4S00106.140, Jcr4S00108.50, Jcr4S00108.60, Jcr4S00110.100, Jcr4S00110.90, Jcr4S00111.80, Jcr4S00112.20, Jcr4S00112.40, Jcr4S00112.70, Jcr4S00113.120, Jcr4S00113.50, Jcr4S00113.80, Jcr4S00114.10, Jcr4S00114.110, Jcr4S00114.150, Jcr4S00115.120, Jcr4S00115.50, Jcr4S00115.90,
Jcr4S00117.10, Jcr4S00117.170, Jcr4S00117.20, Jcr4S00117.50, Jcr4S00118.30, Jcr4S00118.60, Jcr4S00120.60, Jcr4S00122.150, Jcr4S00122.190, Jcr4S00122.200, Jcr4S00123.30, Jcr4S00125.120, Jcr4S00126.10, Jcr4S00126.110, Jcr4S00126.30, Jcr4S00126.60, Jcr4S00126.90, Jcr4S00128.120, Jcr4S00129.60, Jcr4S00131.110, Jcr4S00131.140, Jcr4S00131.150, Jcr4S00131.170, Jcr4S00135.110, Jcr4S00135.140,
Jcr4S00135.150, Jcr4S00135.160, Jcr4S00135.180, Jcr4S00137.100, Jcr4S00137.160, Jcr4S00138.60, Jcr4S00138.80, Jcr4S00139.160, Jcr4S00139.60, Jcr4S00141.130, Jcr4S00141.150, Jcr4S00141.190, Jcr4S00141.210, Jcr4S00141.230, Jcr4S00141.40, Jcr4S00141.50, Jcr4S00146.20, Jcr4S00146.50, Jcr4S00147.70, Jcr4S00149.30, Jcr4S00150.140, Jcr4S00150.160, Jcr4S00150.170, Jcr4S00150.180, Jcr4S00150.190,
Jcr4S00150.80, Jcr4S00151.110, Jcr4S00151.130, Jcr4S00151.30, Jcr4S00152.50, Jcr4S00152.70, Jcr4S00153.70, Jcr4S00154.10, Jcr4S00154.90, Jcr4S00155.100, Jcr4S00155.60, Jcr4S00156.110, Jcr4S00156.120, Jcr4S00156.60, Jcr4S00156.90, Jcr4S00158.10, Jcr4S00158.170, Jcr4S00158.270, Jcr4S00158.80, Jcr4S00159.60, Jcr4S00159.80, Jcr4S00160.10, Jcr4S00160.130, Jcr4S00160.20, Jcr4S00161.120,
Jcr4S00164.10, Jcr4S00164.20, Jcr4S00167.110, Jcr4S00167.130, Jcr4S00167.190, Jcr4S00168.10, Jcr4S00168.160, Jcr4S00168.200, Jcr4S00170.110, Jcr4S00170.200, Jcr4S00170.40, Jcr4S00171.30, Jcr4S00172.140, Jcr4S00172.150, Jcr4S00173.50, Jcr4S00173.60, Jcr4S00175.40, Jcr4S00177.120, Jcr4S00182.100, Jcr4S00182.60, Jcr4S00183.10, Jcr4S00184.150, Jcr4S00184.160, Jcr4S00184.90, Jcr4S00186.30,
Jcr4S00189.40, Jcr4S00190.120, Jcr4S00190.130, Jcr4S00190.20, Jcr4S00190.60, Jcr4S00191.20, Jcr4S00191.70, Jcr4S00192.60, Jcr4S00192.80, Jcr4S00193.30, Jcr4S00193.90, Jcr4S00194.10, Jcr4S00194.20, Jcr4S00197.130, Jcr4S00197.50, Jcr4S00198.110, Jcr4S00198.120, Jcr4S00198.130, Jcr4S00198.20, Jcr4S00198.30, Jcr4S00198.60, Jcr4S00198.70, Jcr4S00200.30, Jcr4S00200.70, Jcr4S00200.90,
Jcr4S00202.210, Jcr4S00202.60, Jcr4S00205.150, Jcr4S00205.40, Jcr4S00206.40, Jcr4S00206.70, Jcr4S00208.160, Jcr4S00208.220, Jcr4S00209.160, Jcr4S00210.20, Jcr4S00210.50, Jcr4S00210.70, Jcr4S00211.100, Jcr4S00211.50, Jcr4S00211.90, Jcr4S00213.10, Jcr4S00213.70, Jcr4S00215.40, Jcr4S00215.50, Jcr4S00215.60, Jcr4S00216.10, Jcr4S00216.30, Jcr4S00217.30, Jcr4S00217.40, Jcr4S00217.80,
Jcr4S00218.120, Jcr4S00219.20, Jcr4S00219.70, Jcr4S00220.50, Jcr4S00221.40, Jcr4S00223.40, Jcr4S00224.40, Jcr4S00225.90, Jcr4S00226.140, Jcr4S00226.160, Jcr4S00226.20, Jcr4S00226.80, Jcr4S00228.120, Jcr4S00228.30, Jcr4S00229.50, Jcr4S00230.120, Jcr4S00231.70, Jcr4S00231.80, Jcr4S00232.120, Jcr4S00232.180, Jcr4S00232.30, Jcr4S00232.40, Jcr4S00232.60, Jcr4S00232.80, Jcr4S00233.70,
Jcr4S00235.140, Jcr4S00238.10, Jcr4S00238.110, Jcr4S00238.30, Jcr4S00238.40, Jcr4S00240.120, Jcr4S00240.150, Jcr4S00240.180, Jcr4S00241.130, Jcr4S00241.40, Jcr4S00242.50, Jcr4S00242.80, Jcr4S00243.90, Jcr4S00244.30, Jcr4S00247.100, Jcr4S00247.110, Jcr4S00247.120, Jcr4S00247.130, Jcr4S00249.10, Jcr4S00249.110, Jcr4S00249.80, Jcr4S00249.90, Jcr4S00253.160, Jcr4S00254.30, Jcr4S00254.70,
Jcr4S00256.160, Jcr4S00256.20, Jcr4S00256.50, Jcr4S00256.60, Jcr4S00258.50, Jcr4S00259.100, Jcr4S00259.120, Jcr4S00259.150, Jcr4S00260.10, Jcr4S00260.20, Jcr4S00260.60, Jcr4S00261.60, Jcr4S00262.90, Jcr4S00263.10, Jcr4S00263.40, Jcr4S00264.10, Jcr4S00264.40, Jcr4S00266.100, Jcr4S00266.130, Jcr4S00269.160, Jcr4S00269.50, Jcr4S00271.50, Jcr4S00273.130, Jcr4S00273.140, Jcr4S00273.70,
Jcr4S00275.40, Jcr4S00277.30, Jcr4S00277.50, Jcr4S00279.120, Jcr4S00279.130, Jcr4S00282.10, Jcr4S00282.100, Jcr4S00282.50, Jcr4S00282.90, Jcr4S00284.100, Jcr4S00285.10, Jcr4S00288.70, Jcr4S00290.90, Jcr4S00292.20, Jcr4S00295.120, Jcr4S00296.200, Jcr4S00297.10, Jcr4S00297.70, Jcr4S00297.80, Jcr4S00298.70, Jcr4S00299.50, Jcr4S00299.90, Jcr4S00300.150, Jcr4S00302.30, Jcr4S00303.20,
Jcr4S00303.30, Jcr4S00304.20, Jcr4S00304.70, Jcr4S00306.110, Jcr4S00306.30, Jcr4S00307.10, Jcr4S00307.30, Jcr4S00307.80, Jcr4S00307.90, Jcr4S00312.100, Jcr4S00312.50, Jcr4S00312.60, Jcr4S00314.70, Jcr4S00314.80, Jcr4S00320.40, Jcr4S00322.20, Jcr4S00323.20, Jcr4S00323.30, Jcr4S00324.80, Jcr4S00326.40, Jcr4S00326.70, Jcr4S00326.80, Jcr4S00327.100, Jcr4S00327.50, Jcr4S00328.130,
Jcr4S00328.30, Jcr4S00329.40, Jcr4S00329.50, Jcr4S00329.60, Jcr4S00333.40, Jcr4S00335.90, Jcr4S00337.10, Jcr4S00337.20, Jcr4S00340.110, Jcr4S00340.120, Jcr4S00340.130, Jcr4S00340.80, Jcr4S00342.40, Jcr4S00342.50, Jcr4S00344.20, Jcr4S00344.30, Jcr4S00344.50, Jcr4S00345.10, Jcr4S00345.80, Jcr4S00346.30, Jcr4S00348.30, Jcr4S00348.70, Jcr4S00348.80, Jcr4S00349.50, Jcr4S00350.20,
Jcr4S00351.80, Jcr4S00353.40, Jcr4S00353.50, Jcr4S00356.100, Jcr4S00356.50, Jcr4S00357.10, Jcr4S00359.60, Jcr4S00359.70, Jcr4S00360.40, Jcr4S00360.90, Jcr4S00361.110, Jcr4S00361.60, Jcr4S00364.50, Jcr4S00364.70, Jcr4S00366.30, Jcr4S00366.60, Jcr4S00366.90, Jcr4S00367.50, Jcr4S00367.70, Jcr4S00367.80, Jcr4S00367.90, Jcr4S00369.30, Jcr4S00370.30, Jcr4S00373.20, Jcr4S00373.30,
Jcr4S00374.50, Jcr4S00375.70, Jcr4S00376.40, Jcr4S00377.60, Jcr4S00378.100, Jcr4S00378.90, Jcr4S00379.100, Jcr4S00379.130, Jcr4S00379.140, Jcr4S00381.60, Jcr4S00383.10, Jcr4S00384.10, Jcr4S00385.110, Jcr4S00385.130, Jcr4S00385.170, Jcr4S00386.60, Jcr4S00386.70, Jcr4S00387.130, Jcr4S00387.180, Jcr4S00387.30, Jcr4S00387.40, Jcr4S00387.70, Jcr4S00388.20, Jcr4S00390.30, Jcr4S00391.80,
Jcr4S00396.40, Jcr4S00397.40, Jcr4S00397.50, Jcr4S00398.40, Jcr4S00401.110, Jcr4S00401.40, Jcr4S00401.50, Jcr4S00402.20, Jcr4S00402.60, Jcr4S00405.20, Jcr4S00405.40, Jcr4S00408.10, Jcr4S00408.100, Jcr4S00408.20, Jcr4S00408.90, Jcr4S00409.140, Jcr4S00409.150, Jcr4S00409.20, Jcr4S00409.60, Jcr4S00409.80, Jcr4S00409.90, Jcr4S00412.10, Jcr4S00415.40, Jcr4S00418.50, Jcr4S00418.70,
Jcr4S00418.80, Jcr4S00424.40, Jcr4S00424.90, Jcr4S00428.50, Jcr4S00429.40, Jcr4S00430.20, Jcr4S00431.20, Jcr4S00431.30, Jcr4S00431.50, Jcr4S00432.20, Jcr4S00432.30, Jcr4S00432.40, Jcr4S00432.50, Jcr4S00432.60, Jcr4S00433.10, Jcr4S00433.20, Jcr4S00435.20, Jcr4S00435.60, Jcr4S00435.80, Jcr4S00438.10, Jcr4S00441.10, Jcr4S00441.110, Jcr4S00446.10, Jcr4S00446.60, Jcr4S00447.10,
Jcr4S00447.20, Jcr4S00448.10, Jcr4S00449.20, Jcr4S00449.60, Jcr4S00452.40, Jcr4S00452.60, Jcr4S00453.30, Jcr4S00453.50, Jcr4S00456.10, Jcr4S00456.50, Jcr4S00456.80, Jcr4S00458.180, Jcr4S00458.70, Jcr4S00460.30, Jcr4S00460.40, Jcr4S00461.60, Jcr4S00462.40, Jcr4S00464.20, Jcr4S00464.40, Jcr4S00464.70, Jcr4S00466.10, Jcr4S00466.120, Jcr4S00466.130, Jcr4S00466.60, Jcr4S00472.140,
Jcr4S00472.90, Jcr4S00474.30, Jcr4S00476.80, Jcr4S00478.40, Jcr4S00480.60, Jcr4S00481.60, Jcr4S00481.70, Jcr4S00482.40, Jcr4S00483.110, Jcr4S00484.100, Jcr4S00484.50, Jcr4S00487.30, Jcr4S00488.40, Jcr4S00488.50, Jcr4S00489.100, Jcr4S00489.40, Jcr4S00491.20, Jcr4S00491.30, Jcr4S00491.60, Jcr4S00491.70, Jcr4S00492.40, Jcr4S00493.10, Jcr4S00493.20, Jcr4S00494.10, Jcr4S00494.50,
Jcr4S00495.50, Jcr4S00496.20, Jcr4S00496.50, Jcr4S00497.10, Jcr4S00497.40, Jcr4S00497.60, Jcr4S00500.10, Jcr4S00501.40, Jcr4S00502.100, Jcr4S00502.40, Jcr4S00502.90, Jcr4S00504.170, Jcr4S00504.80, Jcr4S00505.10, Jcr4S00510.100, Jcr4S00510.80, Jcr4S00512.40, Jcr4S00512.50, Jcr4S00512.70, Jcr4S00513.70, Jcr4S00514.100, Jcr4S00514.130, Jcr4S00514.150, Jcr4S00514.30, Jcr4S00514.40,
Jcr4S00516.60, Jcr4S00517.40, Jcr4S00517.50, Jcr4S00520.160, Jcr4S00520.50, Jcr4S00521.10, Jcr4S00524.100, Jcr4S00524.90, Jcr4S00525.20, Jcr4S00528.100, Jcr4S00528.110, Jcr4S00528.30, Jcr4S00528.50, Jcr4S00529.100, Jcr4S00529.110, Jcr4S00529.40, Jcr4S00529.50, Jcr4S00531.10, Jcr4S00533.10, Jcr4S00534.100, Jcr4S00534.40, Jcr4S00535.10, Jcr4S00535.110, Jcr4S00535.130, Jcr4S00537.20,
Jcr4S00537.60, Jcr4S00538.10, Jcr4S00538.70, Jcr4S00539.50, Jcr4S00540.110, Jcr4S00541.10, Jcr4S00541.110, Jcr4S00541.40, Jcr4S00544.10, Jcr4S00544.40, Jcr4S00545.30, Jcr4S00546.20, Jcr4S00547.10, Jcr4S00550.20, Jcr4S00552.110, Jcr4S00552.150, Jcr4S00552.50, Jcr4S00555.50, Jcr4S00561.10, Jcr4S00562.20, Jcr4S00563.40, Jcr4S00563.90, Jcr4S00566.20, Jcr4S00567.70, Jcr4S00570.90,
Jcr4S00573.40, Jcr4S00574.30, Jcr4S00574.80, Jcr4S00575.30, Jcr4S00575.50, Jcr4S00575.70, Jcr4S00575.80, Jcr4S00576.100, Jcr4S00576.20, Jcr4S00576.30, Jcr4S00576.40, Jcr4S00578.20, Jcr4S00578.30, Jcr4S00578.40, Jcr4S00578.90, Jcr4S00579.20, Jcr4S00579.50, Jcr4S00584.70, Jcr4S00585.60, Jcr4S00586.80, Jcr4S00587.130, Jcr4S00587.140, Jcr4S00588.50, Jcr4S00590.40, Jcr4S00591.100,
Jcr4S00591.130, Jcr4S00591.140, Jcr4S00591.40, Jcr4S00591.90, Jcr4S00593.110, Jcr4S00593.140, Jcr4S00594.30, Jcr4S00594.60, Jcr4S00596.10, Jcr4S00596.20, Jcr4S00599.50, Jcr4S00599.80, Jcr4S00600.100, Jcr4S00600.120, Jcr4S00600.90, Jcr4S00601.60, Jcr4S00602.60, Jcr4S00603.10, Jcr4S00603.30, Jcr4S00603.60, Jcr4S00603.90, Jcr4S00605.40, Jcr4S00608.80, Jcr4S00608.90, Jcr4S00609.100,
Jcr4S00609.70, Jcr4S00609.80, Jcr4S00610.140, Jcr4S00610.150, Jcr4S00610.20, Jcr4S00610.40, Jcr4S00613.10, Jcr4S00615.100, Jcr4S00615.20, Jcr4S00616.110, Jcr4S00616.40, Jcr4S00616.60, Jcr4S00616.90, Jcr4S00617.90, Jcr4S00619.100, Jcr4S00619.30, Jcr4S00619.40, Jcr4S00619.60, Jcr4S00622.30, Jcr4S00622.70, Jcr4S00623.20, Jcr4S00626.10, Jcr4S00628.100, Jcr4S00628.110, Jcr4S00628.120,
Jcr4S00628.50, Jcr4S00631.70, Jcr4S00631.80, Jcr4S00632.10, Jcr4S00632.100, Jcr4S00635.30, Jcr4S00636.30, Jcr4S00642.40, Jcr4S00643.10, Jcr4S00645.60, Jcr4S00649.110, Jcr4S00649.60, Jcr4S00651.20, Jcr4S00655.50, Jcr4S00655.80, Jcr4S00655.90, Jcr4S00660.50, Jcr4S00661.100, Jcr4S00664.130, Jcr4S00664.60, Jcr4S00665.100, Jcr4S00665.140, Jcr4S00665.50, Jcr4S00665.80, Jcr4S00665.90,
Jcr4S00667.20, Jcr4S00668.50, Jcr4S00672.10, Jcr4S00672.120, Jcr4S00673.10, Jcr4S00673.30, Jcr4S00674.40, Jcr4S00675.40, Jcr4S00677.20, Jcr4S00679.30, Jcr4S00680.120, Jcr4S00680.30, Jcr4S00680.40, Jcr4S00681.60, Jcr4S00682.40, Jcr4S00685.50, Jcr4S00686.30, Jcr4S00686.60, Jcr4S00686.80, Jcr4S00686.90, Jcr4S00688.90, Jcr4S00689.10, Jcr4S00691.20, Jcr4S00691.40, Jcr4S00695.30,
Jcr4S00696.40, Jcr4S00698.20, Jcr4S00699.20, Jcr4S00699.90, Jcr4S00702.40, Jcr4S00703.10, Jcr4S00704.30, Jcr4S00704.60, Jcr4S00706.120, Jcr4S00706.50, Jcr4S00706.70, Jcr4S00707.90, Jcr4S00708.10, Jcr4S00708.40, Jcr4S00708.50, Jcr4S00709.20, Jcr4S00709.30, Jcr4S00710.10, Jcr4S00712.100, Jcr4S00712.150, Jcr4S00713.50, Jcr4S00715.60, Jcr4S00716.10, Jcr4S00717.30, Jcr4S00717.40,
Jcr4S00717.70, Jcr4S00720.20, Jcr4S00720.60, Jcr4S00721.40, Jcr4S00724.110, Jcr4S00724.70, Jcr4S00725.30, Jcr4S00725.60, Jcr4S00727.10, Jcr4S00729.10, Jcr4S00729.60, Jcr4S00729.70, Jcr4S00730.80, Jcr4S00731.30, Jcr4S00733.20, Jcr4S00735.30, Jcr4S00737.80, Jcr4S00737.90, Jcr4S00738.60, Jcr4S00739.10, Jcr4S00739.30, Jcr4S00743.10, Jcr4S00745.10, Jcr4S00745.120, Jcr4S00745.90,
Jcr4S00749.50, Jcr4S00752.120, Jcr4S00752.160, Jcr4S00752.20, Jcr4S00752.50, Jcr4S00752.60, Jcr4S00754.20, Jcr4S00760.60, Jcr4S00768.80, Jcr4S00770.10, Jcr4S00770.120, Jcr4S00770.130, Jcr4S00770.60, Jcr4S00770.80, Jcr4S00772.10, Jcr4S00772.20, Jcr4S00773.10, Jcr4S00775.30, Jcr4S00776.110, Jcr4S00776.20, Jcr4S00778.30, Jcr4S00779.10, Jcr4S00781.60, Jcr4S00781.70, Jcr4S00782.30,
Jcr4S00783.70, Jcr4S00784.10, Jcr4S00784.130, Jcr4S00785.110, Jcr4S00788.110, Jcr4S00788.60, Jcr4S00788.80, Jcr4S00788.90, Jcr4S00795.10, Jcr4S00795.110, Jcr4S00796.50, Jcr4S00797.10, Jcr4S00798.70, Jcr4S00802.10, Jcr4S00803.10, Jcr4S00805.80, Jcr4S00808.10, Jcr4S00809.70, Jcr4S00811.100, Jcr4S00811.110, Jcr4S00811.120, Jcr4S00811.40, Jcr4S00816.100, Jcr4S00816.30, Jcr4S00823.20,
Jcr4S00823.40, Jcr4S00829.20, Jcr4S00835.30, Jcr4S00836.100, Jcr4S00842.10, Jcr4S00842.20, Jcr4S00843.100, Jcr4S00843.110, Jcr4S00844.20, Jcr4S00844.30, Jcr4S00845.160, Jcr4S00845.70, Jcr4S00845.80, Jcr4S00848.80, Jcr4S00851.50, Jcr4S00852.30, Jcr4S00852.70, Jcr4S00856.60, Jcr4S00858.70, Jcr4S00861.20, Jcr4S00862.20, Jcr4S00865.70, Jcr4S00866.30, Jcr4S00866.70, Jcr4S00867.50,
Jcr4S00872.40, Jcr4S00874.50, Jcr4S00874.80, Jcr4S00877.10, Jcr4S00880.20, Jcr4S00880.30, Jcr4S00880.60, Jcr4S00880.90, Jcr4S00882.50, Jcr4S00885.20, Jcr4S00889.30, Jcr4S00889.60, Jcr4S00889.80, Jcr4S00891.20, Jcr4S00891.90, Jcr4S00892.40, Jcr4S00893.50, Jcr4S00895.60, Jcr4S00898.30, Jcr4S00898.40, Jcr4S00898.50, Jcr4S00898.60, Jcr4S00898.70, Jcr4S00899.30, Jcr4S00899.70,
Jcr4S00900.40, Jcr4S00901.50, Jcr4S00904.50, Jcr4S00907.10, Jcr4S00907.20, Jcr4S00907.60, Jcr4S00909.100, Jcr4S00909.20, Jcr4S00910.40, Jcr4S00910.50, Jcr4S00911.20, Jcr4S00913.20, Jcr4S00913.40, Jcr4S00913.60, Jcr4S00914.40, Jcr4S00916.90, Jcr4S00917.10, Jcr4S00918.40, Jcr4S00921.30, Jcr4S00921.40, Jcr4S00922.30, Jcr4S00922.80, Jcr4S00926.30, Jcr4S00928.20, Jcr4S00928.30,
Jcr4S00933.10, Jcr4S00937.40, Jcr4S00937.60, Jcr4S00939.10, Jcr4S00940.20, Jcr4S00940.30, Jcr4S00941.10, Jcr4S00944.10, Jcr4S00945.100, Jcr4S00947.10, Jcr4S00947.80, Jcr4S00948.100, Jcr4S00948.50, Jcr4S00953.50, Jcr4S00957.20, Jcr4S00957.50, Jcr4S00961.50, Jcr4S00964.10, Jcr4S00966.50, Jcr4S00967.30, Jcr4S00968.20, Jcr4S00969.30, Jcr4S00975.70, Jcr4S00976.20, Jcr4S00976.40,
Jcr4S00982.130, Jcr4S00982.30, Jcr4S00982.90, Jcr4S00984.60, Jcr4S00987.10, Jcr4S00987.20, Jcr4S00988.10, Jcr4S00988.100, Jcr4S00991.40, Jcr4S00992.20, Jcr4S00993.100, Jcr4S00993.30, Jcr4S00993.80, Jcr4S00995.10, Jcr4S01000.40, Jcr4S01003.120, Jcr4S01003.40, Jcr4S01003.80, Jcr4S01003.90, Jcr4S01004.20, Jcr4S01004.40, Jcr4S01004.50, Jcr4S01008.90, Jcr4S01014.50, Jcr4S01015.60,
Jcr4S01016.10, Jcr4S01017.70, Jcr4S01018.20, Jcr4S01018.80, Jcr4S01019.30, Jcr4S01023.60, Jcr4S01026.20, Jcr4S01026.30, Jcr4S01027.10, Jcr4S01029.30, Jcr4S01034.20, Jcr4S01037.10, Jcr4S01038.20, Jcr4S01038.60, Jcr4S01040.30, Jcr4S01041.60, Jcr4S01048.30, Jcr4S01056.20, Jcr4S01056.30, Jcr4S01060.60, Jcr4S01062.30, Jcr4S01062.40, Jcr4S01062.60, Jcr4S01062.80, Jcr4S01067.50,
Jcr4S01070.20, Jcr4S01070.40, Jcr4S01070.50, Jcr4S01077.20, Jcr4S01077.40, Jcr4S01080.20, Jcr4S01086.80, Jcr4S01087.60, Jcr4S01093.20, Jcr4S01095.30, Jcr4S01099.10, Jcr4S01099.30, Jcr4S01100.10, Jcr4S01100.20, Jcr4S01101.90, Jcr4S01102.50, Jcr4S01104.10, Jcr4S01104.130, Jcr4S01105.10, Jcr4S01106.10, Jcr4S01111.70, Jcr4S01112.30, Jcr4S01114.20, Jcr4S01115.20, Jcr4S01116.10,
Jcr4S01116.30, Jcr4S01118.60, Jcr4S01118.70, Jcr4S01119.30, Jcr4S01122.100, Jcr4S01124.80, Jcr4S01126.10, Jcr4S01127.50, Jcr4S01129.20, Jcr4S01129.30, Jcr4S01130.40, Jcr4S01131.90, Jcr4S01134.20, Jcr4S01136.50, Jcr4S01139.30, Jcr4S01139.40, Jcr4S01142.60, Jcr4S01143.10, Jcr4S01151.60, Jcr4S01152.30, Jcr4S01153.10, Jcr4S01153.20, Jcr4S01153.40, Jcr4S01162.90, Jcr4S01164.10,
Jcr4S01166.40, Jcr4S01167.30, Jcr4S01168.10, Jcr4S01168.40, Jcr4S01169.40, Jcr4S01169.50, Jcr4S01171.60, Jcr4S01171.70, Jcr4S01173.10, Jcr4S01175.70, Jcr4S01176.60, Jcr4S01177.10, Jcr4S01177.20, Jcr4S01177.40, Jcr4S01177.50, Jcr4S01179.50, Jcr4S01180.60, Jcr4S01180.70, Jcr4S01181.50, Jcr4S01183.60, Jcr4S01184.10, Jcr4S01187.30, Jcr4S01187.40, Jcr4S01188.70, Jcr4S01195.50,
Jcr4S01196.90, Jcr4S01199.50, Jcr4S01201.50, Jcr4S01202.100, Jcr4S01202.80, Jcr4S01203.20, Jcr4S01207.20, Jcr4S01208.20, Jcr4S01212.20, Jcr4S01213.10, Jcr4S01213.50, Jcr4S01214.30, Jcr4S01214.90, Jcr4S01215.30, Jcr4S01217.70, Jcr4S01218.40, Jcr4S01220.20, Jcr4S01220.30, Jcr4S01221.130, Jcr4S01221.60, Jcr4S01221.70, Jcr4S01222.40, Jcr4S01230.10, Jcr4S01230.30, Jcr4S01230.40,
Jcr4S01230.80, Jcr4S01232.20, Jcr4S01232.40, Jcr4S01234.10, Jcr4S01234.20, Jcr4S01234.40, Jcr4S01234.60, Jcr4S01234.90, Jcr4S01235.50, Jcr4S01237.100, Jcr4S01242.20, Jcr4S01245.70, Jcr4S01250.30, Jcr4S01251.80, Jcr4S01252.30, Jcr4S01254.50, Jcr4S01255.20, Jcr4S01256.50, Jcr4S01258.40, Jcr4S01260.30, Jcr4S01262.20, Jcr4S01265.20, Jcr4S01269.70, Jcr4S01269.80, Jcr4S01270.50,
Jcr4S01270.90, Jcr4S01272.30, Jcr4S01272.50, Jcr4S01273.50, Jcr4S01274.70, Jcr4S01276.170, Jcr4S01276.20, Jcr4S01276.90, Jcr4S01278.30, Jcr4S01279.10, Jcr4S01279.110, Jcr4S01279.70, Jcr4S01279.90, Jcr4S01280.10, Jcr4S01281.70, Jcr4S01283.10, Jcr4S01283.30, Jcr4S01284.60, Jcr4S01288.40, Jcr4S01289.10, Jcr4S01290.20, Jcr4S01290.70, Jcr4S01291.40, Jcr4S01291.70, Jcr4S01291.80,
Jcr4S01292.10, Jcr4S01296.20, Jcr4S01297.30, Jcr4S01303.20, Jcr4S01308.10, Jcr4S01310.100, Jcr4S01310.80, Jcr4S01312.40, Jcr4S01313.20, Jcr4S01315.10, Jcr4S01317.20, Jcr4S01317.60, Jcr4S01319.20, Jcr4S01322.70, Jcr4S01323.30, Jcr4S01323.70, Jcr4S01328.20, Jcr4S01329.30, Jcr4S01337.30, Jcr4S01337.60, Jcr4S01338.30, Jcr4S01338.70, Jcr4S01339.50, Jcr4S01340.40, Jcr4S01340.50,
Jcr4S01341.40, Jcr4S01346.10, Jcr4S01349.30, Jcr4S01350.40, Jcr4S01351.60, Jcr4S01352.40, Jcr4S01354.70, Jcr4S01357.20, Jcr4S01359.10, Jcr4S01359.20, Jcr4S01361.50, Jcr4S01363.40, Jcr4S01371.10, Jcr4S01375.30, Jcr4S01376.20, Jcr4S01376.40, Jcr4S01379.60, Jcr4S01381.10, Jcr4S01382.30, Jcr4S01384.20, Jcr4S01385.30, Jcr4S01390.10, Jcr4S01391.10, Jcr4S01391.20, Jcr4S01391.60,
Jcr4S01392.20, Jcr4S01394.40, Jcr4S01395.10, Jcr4S01398.40, Jcr4S01405.60, Jcr4S01405.70, Jcr4S01406.50, Jcr4S01408.30, Jcr4S01414.80, Jcr4S01415.30, Jcr4S01416.130, Jcr4S01416.50, Jcr4S01416.90, Jcr4S01419.10, Jcr4S01422.50, Jcr4S01423.30, Jcr4S01423.40, Jcr4S01426.110, Jcr4S01426.60, Jcr4S01426.90, Jcr4S01427.10, Jcr4S01429.90, Jcr4S01431.110, Jcr4S01431.20, Jcr4S01433.40,
Jcr4S01434.10, Jcr4S01444.90, Jcr4S01445.20, Jcr4S01445.40, Jcr4S01445.50, Jcr4S01453.50, Jcr4S01453.60, Jcr4S01456.10, Jcr4S01461.10, Jcr4S01462.10, Jcr4S01465.30, Jcr4S01466.80, Jcr4S01470.20, Jcr4S01472.20, Jcr4S01474.140, Jcr4S01475.30, Jcr4S01479.20, Jcr4S01480.30, Jcr4S01480.40, Jcr4S01480.50, Jcr4S01483.20, Jcr4S01484.20, Jcr4S01485.10, Jcr4S01485.50, Jcr4S01490.30,
Jcr4S01490.40, Jcr4S01492.20, Jcr4S01495.10, Jcr4S01495.20, Jcr4S01497.20, Jcr4S01500.30, Jcr4S01502.10, Jcr4S01503.10, Jcr4S01503.30, Jcr4S01503.80, Jcr4S01504.10, Jcr4S01506.30, Jcr4S01508.40, Jcr4S01512.80, Jcr4S01514.40, Jcr4S01514.50, Jcr4S01518.30, Jcr4S01519.50, Jcr4S01523.40, Jcr4S01523.50, Jcr4S01526.80, Jcr4S01527.10, Jcr4S01527.20, Jcr4S01529.70, Jcr4S01532.10,
Jcr4S01532.40, Jcr4S01533.10, Jcr4S01536.70, Jcr4S01538.10, Jcr4S01538.20, Jcr4S01543.10, Jcr4S01546.40, Jcr4S01552.40, Jcr4S01554.80, Jcr4S01556.50, Jcr4S01556.80, Jcr4S01557.20, Jcr4S01562.50, Jcr4S01563.30, Jcr4S01563.50, Jcr4S01567.40, Jcr4S01568.40, Jcr4S01568.50, Jcr4S01569.100, Jcr4S01569.90, Jcr4S01570.20, Jcr4S01572.10, Jcr4S01573.50, Jcr4S01574.30, Jcr4S01578.30,
Jcr4S01580.20, Jcr4S01584.30, Jcr4S01585.20, Jcr4S01590.150, Jcr4S01597.30, Jcr4S01598.80, Jcr4S01602.20, Jcr4S01606.20, Jcr4S01610.10, Jcr4S01613.60, Jcr4S01614.100, Jcr4S01615.40, Jcr4S01616.20, Jcr4S01616.50, Jcr4S01618.10, Jcr4S01620.30, Jcr4S01621.80, Jcr4S01621.90, Jcr4S01624.20, Jcr4S01624.50, Jcr4S01627.10, Jcr4S01631.10, Jcr4S01633.10, Jcr4S01633.30, Jcr4S01634.20,
Jcr4S01635.30, Jcr4S01636.30, Jcr4S01642.10, Jcr4S01643.40, Jcr4S01646.30, Jcr4S01650.110, Jcr4S01651.10, Jcr4S01653.20, Jcr4S01653.60, Jcr4S01654.10, Jcr4S01654.20, Jcr4S01654.30, Jcr4S01654.40, Jcr4S01655.10, Jcr4S01656.20, Jcr4S01658.20, Jcr4S01663.10, Jcr4S01664.10, Jcr4S01664.70, Jcr4S01666.120, Jcr4S01666.60, Jcr4S01667.20, Jcr4S01671.10, Jcr4S01671.40, Jcr4S01671.50,
Jcr4S01674.10, Jcr4S01675.20, Jcr4S01676.50, Jcr4S01682.20, Jcr4S01682.50, Jcr4S01683.40, Jcr4S01684.40, Jcr4S01690.40, Jcr4S01692.40, Jcr4S01697.110, Jcr4S01697.30, Jcr4S01697.50, Jcr4S01704.20, Jcr4S01706.10, Jcr4S01707.10, Jcr4S01708.10, Jcr4S01709.30, Jcr4S01714.20, Jcr4S01715.30, Jcr4S01715.40, Jcr4S01719.10, Jcr4S01719.40, Jcr4S01727.20, Jcr4S01731.10, Jcr4S01732.10,
Jcr4S01735.10, Jcr4S01747.40, Jcr4S01749.60, Jcr4S01752.120, Jcr4S01752.130, Jcr4S01752.90, Jcr4S01763.60, Jcr4S01764.50, Jcr4S01766.50, Jcr4S01769.10, Jcr4S01769.30, Jcr4S01772.110, Jcr4S01772.70, Jcr4S01773.10, Jcr4S01773.30, Jcr4S01774.40, Jcr4S01774.50, Jcr4S01774.60, Jcr4S01774.70, Jcr4S01777.10, Jcr4S01778.20, Jcr4S01778.50, Jcr4S01779.10, Jcr4S01779.20, Jcr4S01779.30,
Jcr4S01783.20, Jcr4S01784.40, Jcr4S01788.20, Jcr4S01788.40, Jcr4S01796.20, Jcr4S01796.50, Jcr4S01797.20, Jcr4S01800.10, Jcr4S01802.10, Jcr4S01805.40, Jcr4S01808.30, Jcr4S01808.40, Jcr4S01808.50, Jcr4S01810.30, Jcr4S01813.40, Jcr4S01813.50, Jcr4S01816.40, Jcr4S01818.80, Jcr4S01818.90, Jcr4S01819.10, Jcr4S01820.10, Jcr4S01820.30, Jcr4S01820.40, Jcr4S01823.40, Jcr4S01827.10,
Jcr4S01832.10, Jcr4S01832.20, Jcr4S01833.30, Jcr4S01835.10, Jcr4S01843.20, Jcr4S01846.60, Jcr4S01847.40, Jcr4S01850.20, Jcr4S01850.80, Jcr4S01852.20, Jcr4S01853.40, Jcr4S01856.10, Jcr4S01856.30, Jcr4S01862.10, Jcr4S01866.100, Jcr4S01867.30, Jcr4S01867.60, Jcr4S01876.70, Jcr4S01880.120, Jcr4S01880.30, Jcr4S01880.80, Jcr4S01884.110, Jcr4S01885.20, Jcr4S01886.60, Jcr4S01887.20,
Jcr4S01894.30, Jcr4S01901.40, Jcr4S01905.40, Jcr4S01905.60, Jcr4S01906.70, Jcr4S01908.10, Jcr4S01908.40, Jcr4S01915.80, Jcr4S01918.10, Jcr4S01921.30, Jcr4S01921.50, Jcr4S01927.30, Jcr4S01927.50, Jcr4S01929.10, Jcr4S01930.30, Jcr4S01930.50, Jcr4S01932.20, Jcr4S01934.20, Jcr4S01936.10, Jcr4S01936.50, Jcr4S01936.70, Jcr4S01937.10, Jcr4S01938.20, Jcr4S01939.40, Jcr4S01944.80,
Jcr4S01944.90, Jcr4S01945.10, Jcr4S01945.40, Jcr4S01946.10, Jcr4S01946.40, Jcr4S01952.30, Jcr4S01953.20, Jcr4S01954.10, Jcr4S01954.20, Jcr4S01954.70, Jcr4S01957.20, Jcr4S01958.20, Jcr4S01961.20, Jcr4S01962.80, Jcr4S01962.90, Jcr4S01964.20, Jcr4S01975.20, Jcr4S01977.10, Jcr4S01977.20, Jcr4S01977.30, Jcr4S01977.40, Jcr4S01984.10, Jcr4S01987.30, Jcr4S01988.20, Jcr4S01990.30,
Jcr4S01994.50, Jcr4S01995.40, Jcr4S01996.20, Jcr4S01999.10, Jcr4S02000.30, Jcr4S02000.40, Jcr4S02002.20, Jcr4S02003.10, Jcr4S02007.30, Jcr4S02009.10, Jcr4S02009.30, Jcr4S02010.20, Jcr4S02013.40, Jcr4S02014.10, Jcr4S02017.50, Jcr4S02020.50, Jcr4S02024.50, Jcr4S02026.30, Jcr4S02027.30, Jcr4S02030.10, Jcr4S02034.30, Jcr4S02037.20, Jcr4S02039.40, Jcr4S02039.50, Jcr4S02041.30,
Jcr4S02043.10, Jcr4S02043.20, Jcr4S02051.30, Jcr4S02053.20, Jcr4S02056.10, Jcr4S02057.10, Jcr4S02065.30, Jcr4S02066.10, Jcr4S02069.20, Jcr4S02070.20, Jcr4S02081.30, Jcr4S02081.40, Jcr4S02081.60, Jcr4S02083.20, Jcr4S02083.30, Jcr4S02084.50, Jcr4S02084.60, Jcr4S02087.30, Jcr4S02089.30, Jcr4S02093.40, Jcr4S02094.30, Jcr4S02095.10, Jcr4S02098.10, Jcr4S02102.40, Jcr4S02103.20,
Jcr4S02106.40, Jcr4S02106.90, Jcr4S02107.30, Jcr4S02110.70, Jcr4S02112.20, Jcr4S02112.70, Jcr4S02113.30, Jcr4S02115.60, Jcr4S02119.10, Jcr4S02119.20, Jcr4S02122.30, Jcr4S02124.10, Jcr4S02124.50, Jcr4S02129.30, Jcr4S02131.40, Jcr4S02132.30, Jcr4S02133.20, Jcr4S02137.30, Jcr4S02139.50, Jcr4S02140.30, Jcr4S02143.20, Jcr4S02144.10, Jcr4S02145.20, Jcr4S02145.30, Jcr4S02146.30,
Jcr4S02148.40, Jcr4S02150.30, Jcr4S02150.50, Jcr4S02154.20, Jcr4S02156.30, Jcr4S02159.20, Jcr4S02162.20, Jcr4S02166.10, Jcr4S02167.40, Jcr4S02168.10, Jcr4S02168.20, Jcr4S02169.30, Jcr4S02169.40, Jcr4S02170.50, Jcr4S02178.10, Jcr4S02185.40, Jcr4S02187.20, Jcr4S02189.40, Jcr4S02189.50, Jcr4S02190.70, Jcr4S02193.10, Jcr4S02196.50, Jcr4S02196.90, Jcr4S02201.20, Jcr4S02205.20,
Jcr4S02210.10, Jcr4S02214.30, Jcr4S02216.50, Jcr4S02217.30, Jcr4S02219.60, Jcr4S02227.10, Jcr4S02227.30, Jcr4S02228.20, Jcr4S02229.10, Jcr4S02229.20, Jcr4S02229.40, Jcr4S02230.10, Jcr4S02230.40, Jcr4S02244.10, Jcr4S02245.50, Jcr4S02245.80, Jcr4S02246.50, Jcr4S02247.20, Jcr4S02249.20, Jcr4S02256.10, Jcr4S02256.80, Jcr4S02260.30, Jcr4S02266.10, Jcr4S02269.10, Jcr4S02270.30,
Jcr4S02270.40, Jcr4S02275.20, Jcr4S02275.40, Jcr4S02275.50, Jcr4S02275.60, Jcr4S02279.10, Jcr4S02280.10, Jcr4S02287.20, Jcr4S02288.50, Jcr4S02290.60, Jcr4S02291.30, Jcr4S02291.40, Jcr4S02294.20, Jcr4S02300.10, Jcr4S02300.20, Jcr4S02303.30, Jcr4S02308.70, Jcr4S02308.90, Jcr4S02312.80, Jcr4S02313.30, Jcr4S02315.10, Jcr4S02319.30, Jcr4S02320.40, Jcr4S02320.60, Jcr4S02324.20,
Jcr4S02325.100, Jcr4S02325.40, Jcr4S02325.70, Jcr4S02327.40, Jcr4S02329.50, Jcr4S02329.60, Jcr4S02331.40, Jcr4S02332.50, Jcr4S02332.60, Jcr4S02337.10, Jcr4S02338.60, Jcr4S02339.60, Jcr4S02346.20, Jcr4S02347.60, Jcr4S02350.30, Jcr4S02351.40, Jcr4S02352.30, Jcr4S02353.20, Jcr4S02357.80, Jcr4S02362.80, Jcr4S02363.10, Jcr4S02364.20, Jcr4S02365.10, Jcr4S02369.40, Jcr4S02369.60,
Jcr4S02370.50, Jcr4S02370.90, Jcr4S02371.20, Jcr4S02372.30, Jcr4S02373.60, Jcr4S02377.20, Jcr4S02379.10, Jcr4S02382.30, Jcr4S02387.20, Jcr4S02392.10, Jcr4S02392.20, Jcr4S02405.50, Jcr4S02411.10, Jcr4S02411.20, Jcr4S02411.50, Jcr4S02414.30, Jcr4S02423.20, Jcr4S02432.10, Jcr4S02437.10, Jcr4S02437.20, Jcr4S02438.10, Jcr4S02441.10, Jcr4S02445.40, Jcr4S02456.60, Jcr4S02456.70,
Jcr4S02458.10, Jcr4S02463.20, Jcr4S02463.80, Jcr4S02464.60, Jcr4S02466.60, Jcr4S02469.20, Jcr4S02473.20, Jcr4S02478.30, Jcr4S02480.20, Jcr4S02481.40, Jcr4S02483.10, Jcr4S02483.20, Jcr4S02485.10, Jcr4S02492.10, Jcr4S02494.10, Jcr4S02498.40, Jcr4S02502.20, Jcr4S02502.40, Jcr4S02504.20, Jcr4S02506.10, Jcr4S02510.20, Jcr4S02510.30, Jcr4S02519.10, Jcr4S02521.30, Jcr4S02521.40,
Jcr4S02525.30, Jcr4S02527.10, Jcr4S02527.20, Jcr4S02530.20, Jcr4S02532.40, Jcr4S02532.60, Jcr4S02533.30, Jcr4S02534.10, Jcr4S02536.10, Jcr4S02539.80, Jcr4S02540.60, Jcr4S02541.20, Jcr4S02541.50, Jcr4S02542.10, Jcr4S02542.20, Jcr4S02542.30, Jcr4S02542.60, Jcr4S02545.10, Jcr4S02558.20, Jcr4S02558.40, Jcr4S02560.60, Jcr4S02561.10, Jcr4S02561.20, Jcr4S02566.10, Jcr4S02566.20,
Jcr4S02566.30, Jcr4S02567.20, Jcr4S02569.40, Jcr4S02571.30, Jcr4S02589.10, Jcr4S02589.20, Jcr4S02590.30, Jcr4S02592.40, Jcr4S02592.50, Jcr4S02595.10, Jcr4S02595.20, Jcr4S02596.30, Jcr4S02597.30, Jcr4S02597.40, Jcr4S02602.20, Jcr4S02603.10, Jcr4S02603.40, Jcr4S02603.50, Jcr4S02604.50, Jcr4S02607.20, Jcr4S02615.20, Jcr4S02617.10, Jcr4S02617.30, Jcr4S02623.20, Jcr4S02624.10,
Jcr4S02632.30, Jcr4S02632.50, Jcr4S02641.10, Jcr4S02642.80, Jcr4S02649.20, Jcr4S02650.30, Jcr4S02650.60, Jcr4S02652.100, Jcr4S02652.70, Jcr4S02653.10, Jcr4S02654.10, Jcr4S02655.50, Jcr4S02659.10, Jcr4S02662.10, Jcr4S02664.40, Jcr4S02665.10, Jcr4S02667.20, Jcr4S02672.20, Jcr4S02674.10, Jcr4S02674.60, Jcr4S02675.10, Jcr4S02685.30, Jcr4S02691.20, Jcr4S02695.30, Jcr4S02700.20,
Jcr4S02701.20, Jcr4S02703.10, Jcr4S02709.10, Jcr4S02712.70, Jcr4S02713.60, Jcr4S02719.30, Jcr4S02727.60, Jcr4S02729.40, Jcr4S02733.20, Jcr4S02734.70, Jcr4S02735.20, Jcr4S02741.50, Jcr4S02742.10, Jcr4S02743.10, Jcr4S02743.20, Jcr4S02745.20, Jcr4S02748.30, Jcr4S02750.20, Jcr4S02750.30, Jcr4S02750.50, Jcr4S02751.70, Jcr4S02759.50, Jcr4S02762.40, Jcr4S02762.60, Jcr4S02763.20
